Photosynthesis > photophosphorylation > photosystem I > LHC-I complex
Dioscorea dumetorum, MapMan bin assignment (PLAZA 5.0)

Identifier: 1.1.4.1
Parent bin: Photosynthesis > photophosphorylation > photosystem I
Child terms with annotated genes: Photosynthesis > photophosphorylation > photosystem I > LHC-I complex > component LHCa1 (2); Photosynthesis > photophosphorylation > photosystem I > LHC-I complex > component LHCa3 (1); Photosynthesis > photophosphorylation > photosystem I > LHC-I complex > component LHCa4 (2); Photosynthesis > photophosphorylation > photosystem I > LHC-I complex > component LHCa6 (1)

Photosynthesis > photophosphorylation > photosystem I > LHC-I complex > component LHCa1 (2):
- DDU088G0049
- DDU817G0012

Photosynthesis > photophosphorylation > photosystem I > LHC-I complex > component LHCa3 (1):
DDU049G0108

Photosynthesis > photophosphorylation > photosystem I > LHC-I complex > component LHCa4 (2):
DDU049G0379, DDU051G0026

Photosynthesis > photophosphorylation > photosystem I > LHC-I complex > component LHCa6 (1):
- DDU023G0013
